One subsystem of phaeogem Schizocladia ischiensis, a genome-scale metabolic model of Schizocladia ischiensis: 4 reactions and 12 genes.

- acetyl-CoA + H2O + oxaloacetate → H+ + citrate + CoA in the cytosol. Citrate oxaloacetate-lyase ((pro-3S)-CH2COO- -> acetyl-CoA), encoded by S_ischiensis_contig22_6588_1.
- (S)-malate ⇌ fumarate + H2O in the cytosol. (S)-Malate hydro-lyase, encoded by (S_ischiensis_contig25_7756_1) or (S_ischiensis_contig33_10501_1) or (S_ischiensis_contig36_11040_1) or (S_ischiensis_contig46_13379_1) or (S_ischiensis_contig36_11042_1).
- an electron-transfer quinone + succinate ⇌ an electron-transfer quinol + fumarate in the cytosol. RXN-14971, encoded by (S_ischiensis_contig14_3239_1) or (S_ischiensis_contig7_18152_1) or (S_ischiensis_contig9_20387_1) or (S_ischiensis_contig6_16532_1) or (S_ischiensis_contig30_9719_1).
- D-threo-isocitrate + NADP+ ⇌ 2-oxoglutarate + CO2 + NADPH in the cytosol. IDH (ambiguous), encoded by S_ischiensis_contig3_9461_1.

Genes: S_ischiensis_contig22_6588_1, S_ischiensis_contig25_7756_1, S_ischiensis_contig33_10501_1, S_ischiensis_contig36_11040_1, S_ischiensis_contig46_13379_1, S_ischiensis_contig36_11042_1, S_ischiensis_contig3_9461_1, S_ischiensis_contig14_3239_1, S_ischiensis_contig7_18152_1, S_ischiensis_contig9_20387_1, S_ischiensis_contig6_16532_1, S_ischiensis_contig30_9719_1

Subsystem: TCA cycle VII (acetate-producers)